# Terpenoid backbone biosynthesis - Deinococcus wulumuqiensis
KEGG pathway dwu00900
Organism: Deinococcus wulumuqiensis (Prokaryotes > Bacteria > Deinococcota > Deinococcus)
The steps and any description are KEGG's general ones. This genome's genes are matched to them by orthology.
Class: Metabolism > Metabolism of terpenoids and polyketides

C5 isoprenoid biosynthesis, non-mevalonate pathway (module M00096, complete in this genome)
(1) D-Glyceraldehyde 3-phosphate + Pyruvate <=> 1-Deoxy-D-xylulose 5-phosphate. Pyruvate + D-Glyceraldehyde 3-phosphate <=> 1-Deoxy-D-xylulose 5-phosphate + CO2 (R05636, EC 2.2.1.7). Catalysed by 1-deoxy-D-xylulose-5-phosphate synthase: dxs (DVJ83_03670).
(2) 1-Deoxy-D-xylulose 5-phosphate => 2-C-Methyl-D-erythritol 4-phosphate. 2-C-Methyl-D-erythritol 4-phosphate + NADP+ <=> 1-Deoxy-D-xylulose 5-phosphate + NADPH + H+ (R05688, EC 1.1.1.267). Catalysed by 1-deoxy-D-xylulose-5-phosphate reductoisomerase: DVJ83_03505.
(3) 2-C-Methyl-D-erythritol 4-phosphate => 4-(Cytidine 5'-diphospho)-2-C-methyl-D-erythritol. 2-C-Methyl-D-erythritol 4-phosphate + CTP <=> 4-(Cytidine 5'-diphospho)-2-C-methyl-D-erythritol + Diphosphate (R05633, EC 2.7.7.60). Catalysed by 2-C-methyl-D-erythritol 4-phosphate cytidylyltransferase: ispD (DVJ83_10855).
(4) 4-(Cytidine 5'-diphospho)-2-C-methyl-D-erythritol => 2-Phospho-4-(cytidine 5'-diphospho)-2-C-methyl-D-erythritol. 4-(Cytidine 5'-diphospho)-2-C-methyl-D-erythritol + ATP <=> 2-Phospho-4-(cytidine 5'-diphospho)-2-C-methyl-D-erythritol + ADP (R05634, EC 2.7.1.148). Catalysed by 4-diphosphocytidyl-2-C-methyl-D-erythritol kinase: DVJ83_10860.
(5) 2-Phospho-4-(cytidine 5'-diphospho)-2-C-methyl-D-erythritol => 2-C-Methyl-D-erythritol 2,4-cyclodiphosphate. 2-Phospho-4-(cytidine 5'-diphospho)-2-C-methyl-D-erythritol <=> 2-C-Methyl-D-erythritol 2,4-cyclodiphosphate + CMP (R05637, EC 4.6.1.12). Catalysed by 2-C-methyl-D-erythritol 2,4-cyclodiphosphate synthase: ispF (DVJ83_11705).
(6) 2-C-Methyl-D-erythritol 2,4-cyclodiphosphate => 1-Hydroxy-2-methyl-2-butenyl 4-diphosphate. 2-C-Methyl-D-erythritol 2,4-cyclodiphosphate + 2 Reduced ferredoxin <=> 1-Hydroxy-2-methyl-2-butenyl 4-diphosphate + H2O + 2 Oxidized ferredoxin (R08689, EC 1.17.7.1). Catalysed by (E)-4-hydroxy-3-methylbut-2-enyl-diphosphate synthase: DVJ83_13090. Alternatively: 1-Hydroxy-2-methyl-2-butenyl 4-diphosphate + H2O + Oxidized flavodoxin <=> 2-C-Methyl-D-erythritol 2,4-cyclodiphosphate + Reduced flavodoxin (R10859, EC 1.17.7.3). Catalysed by (E)-4-hydroxy-3-methylbut-2-enyl-diphosphate synthase: DVJ83_13090.
(7) 1-Hydroxy-2-methyl-2-butenyl 4-diphosphate => Isopentenyl diphosphate. 1-Hydroxy-2-methyl-2-butenyl 4-diphosphate + 2 Reduced ferredoxin + 2 H+ <=> Isopentenyl diphosphate + 2 Oxidized ferredoxin + H2O (R05884, EC 1.17.7.4). Catalysed by 4-hydroxy-3-methylbut-2-en-1-yl diphosphate reductase: ispH (DVJ83_00540).
(8) Isopentenyl diphosphate <=> Dimethylallyl diphosphate (R01123, EC 5.3.3.2). Catalysed by isopentenyl-diphosphate Delta-isomerase: fni (DVJ83_02980).

C10-C20 isoprenoid biosynthesis, bacteria (module M00364, complete in this genome)
(1) Dimethylallyl diphosphate + Isopentenyl diphosphate => Geranyl diphosphate. Dimethylallyl diphosphate + Isopentenyl diphosphate <=> Diphosphate + Geranyl diphosphate (R01658, EC 2.5.1.1). Catalysed by geranylgeranyl diphosphate synthase, type II: DVJ83_04300.
(2) Geranyl diphosphate + Isopentenyl diphosphate => trans,trans-Farnesyl diphosphate. Geranyl diphosphate + Isopentenyl diphosphate <=> Diphosphate + trans,trans-Farnesyl diphosphate (R02003, EC 2.5.1.10). Catalysed by geranylgeranyl diphosphate synthase, type II: DVJ83_04300.
(3) trans,trans-Farnesyl diphosphate + Isopentenyl diphosphate => Geranylgeranyl diphosphate. trans,trans-Farnesyl diphosphate + Isopentenyl diphosphate <=> Diphosphate + Geranylgeranyl diphosphate (R02061, EC 2.5.1.29). Catalysed by geranylgeranyl diphosphate synthase, type II: DVJ83_04300.

Further reactions
* Acetyl-CoA <=> Acetoacetyl-CoA. 2 Acetyl-CoA <=> CoA + Acetoacetyl-CoA (R00238, EC 2.3.1.16, 2.3.1.9). Catalysed by acetyl-CoA C-acetyltransferase: DVJ83_01625, DVJ83_02910, DVJ83_04470.
* trans-Anhydromevalonate 5-phosphate => Isopentenyl phosphate. trans-Anhydromevalonate 5-phosphate <=> Isopentenyl phosphate + CO2 (R12895, EC 4.1.1.126). Catalysed by flavin prenyltransferase: DVJ83_10850.
* Geranyl diphosphate + Isopentenyl diphosphate => 2-cis,6-trans-Farnesyl diphosphate. Geranyl diphosphate + Isopentenyl diphosphate <=> 2-cis,6-trans-Farnesyl diphosphate + Diphosphate (R08528, EC 2.5.1.68). Catalysed by short-chain Z-isoprenyl diphosphate synthase: DVJ83_10080.
* 1-Hydroxy-2-methyl-2-butenyl 4-diphosphate => Dimethylallyl diphosphate. Dimethylallyl diphosphate + 2 Oxidized ferredoxin + H2O <=> 1-Hydroxy-2-methyl-2-butenyl 4-diphosphate + 2 Reduced ferredoxin + 2 H+ (R08210, EC 1.17.7.4). Catalysed by 4-hydroxy-3-methylbut-2-en-1-yl diphosphate reductase: ispH.
* trans,trans-Farnesyl diphosphate => all-trans-Octaprenyl diphosphate. trans,trans-Farnesyl diphosphate + 5 Isopentenyl diphosphate <=> all-trans-Octaprenyl diphosphate + 5 Diphosphate (R09248, EC 2.5.1.90). Catalysed by octaprenyl-diphosphate synthase: DVJ83_06590.

Modules complete in this genome
* C10-C20 isoprenoid biosynthesis, bacteria (M00364)
* C5 isoprenoid biosynthesis, non-mevalonate pathway (M00096)
